# Glycerophospholipid metabolism - Actinomyces howellii
KEGG pathway ahw00564
Organism: Actinomyces howellii (Prokaryotes > Bacteria > Actinomycetota > Actinomyces)
Projected from a reference pathway through KEGG orthologs, so not all of it need apply to this organism.
Class: Metabolism > Lipid metabolism

Phosphatidylethanolamine (PE) biosynthesis, PA => PS => PE (module M00093, partly present):
(1) Phosphatidate => CDP-diacylglycerol. CTP + Phosphatidate <=> Diphosphate + CDP-diacylglycerol (R01799, EC 2.7.7.41). Catalysed by phosphatidate cytidylyltransferase: cdsA_1 (NCTC11636_00619), cdsA_2 (NCTC11636_00775).
(2) CDP-diacylglycerol => Phosphatidylserine. CDP-diacylglycerol + L-Serine <=> CMP + Phosphatidylserine (R01800, EC 2.7.8.8). Catalysed by CDP-diacylglycerol---serine O-phosphatidyltransferase: NCTC11636_02150.
(3) Phosphatidylserine => Phosphatidylethanolamine. Reaction R02055. No gene is listed for this step.

Further reactions:
* 1,2-Diacyl-sn-glycerol => Phosphatidate. ATP + 1,2-Diacyl-sn-glycerol <=> ADP + Phosphatidate (R02240, EC 2.7.1.107). Catalysed by diacylglycerol kinase (ATP): dagK_1 (NCTC11636_00363), dagK_2 (NCTC11636_01894).
* sn-Glycero-3-phosphocholine => sn-Glycerol 3-phosphate + Choline. sn-Glycero-3-phosphocholine + H2O <=> Choline + sn-Glycerol 3-phosphate (R01030, EC 3.1.4.46). Catalysed by glycerophosphoryl diester phosphodiesterase: ugpQ_1 (NCTC11636_01161), ugpQ_2 (NCTC11636_02452).
* sn-Glycerol 3-phosphate <=> Glycerone phosphate. sn-Glycerol 3-phosphate + NAD+ <=> Glycerone phosphate + NADH + H+ (R00842, EC 1.1.1.94). Catalysed by glycerol-3-phosphate dehydrogenase (NAD(P)+): gpsA (NCTC11636_00096).
* 1-Acyl-sn-glycerol 3-phosphate => Phosphatidate. Phosphatidate + CoA <=> 1-Acyl-sn-glycerol 3-phosphate + Acyl-CoA (R02241, EC 2.3.1.51). Catalysed by 1-acyl-sn-glycerol-3-phosphate acyltransferase: plsC_1 (NCTC11636_00095), NCTC11636_00549.
* sn-Glycerol 3-phosphate <=> Glycerone phosphate. sn-Glycerol 3-phosphate + NADP+ <=> Glycerone phosphate + NADPH + H+ (R00844, EC 1.1.1.94). Catalysed by glycerol-3-phosphate dehydrogenase (NAD(P)+): gpsA.
* sn-Glycerol 3-phosphate <=> Glycerone phosphate. sn-Glycerol 3-phosphate + FAD <=> Glycerone phosphate + FADH2 (R00848, EC 1.1.5.3). Catalysed by glycerol-3-phosphate dehydrogenase: glpD (NCTC11636_01214).
* sn-Glycerol 3-phosphate => CDP-glycerol. CTP + sn-Glycerol 3-phosphate <=> Diphosphate + CDP-glycerol (R00856, EC 2.7.7.39). Catalysed by glycerol-3-phosphate cytidylyltransferase: tagD (NCTC11636_02147).
* sn-Glycero-3-phosphoethanolamine => Ethanolamine + sn-Glycerol 3-phosphate. sn-Glycero-3-phosphoethanolamine + H2O <=> Ethanolamine + sn-Glycerol 3-phosphate (R01470, EC 3.1.4.46). Catalysed by glycerophosphoryl diester phosphodiesterase: ugpQ_1, ugpQ_2.
* CDP-diacylglycerol => Phosphatidylglycerophosphate. CDP-diacylglycerol + sn-Glycerol 3-phosphate <=> CMP + Phosphatidylglycerophosphate (R01801, EC 2.7.8.5). Catalysed by CDP-diacylglycerol---glycerol-3-phosphate 3-phosphatidyltransferase: pgsA2 (NCTC11636_00054).
* Phosphatidylglycerol => Cardiolipin. 2 Phosphatidylglycerol <=> Cardiolipin + Glycerol (R07390, EC 2.7.8.-). Catalysed by cardiolipin synthase A/B: cls (NCTC11636_01986).
